One subsystem of AGORA2 Enterococcus faecalis ERR2230105, a genome-scale metabolic model of Enterococcus faecalis ERR2230105, version 2.01: 166 reactions and 117 genes.

1. Demand for ATP, Cytosolic
   ATP + H2O → ADP + H+ + phosphate  (cytosol)

2. DNA replication
   → DNA replication  (cytosol)
   Genes: ERR2230105.contigs.RAST.CDS.2734 and ERR2230105.contigs.RAST.CDS.2719 and (ERR2230105.contigs.RAST.CDS.396 or ERR2230105.contigs.RAST.CDS.1640) and ERR2230105.contigs.RAST.CDS.1553 and ERR2230105.contigs.RAST.CDS.2707 and ERR2230105.contigs.RAST.CDS.1357 and ERR2230105.contigs.RAST.CDS.2616 and ERR2230105.contigs.RAST.CDS.2648 and ERR2230105.contigs.RAST.CDS.1217 and ERR2230105.contigs.RAST.CDS.1353 and ERR2230105.contigs.RAST.CDS.1722 and ERR2230105.contigs.RAST.CDS.1554 and ERR2230105.contigs.RAST.CDS.2647 and unknown gene and ERR2230105.contigs.RAST.CDS.2718 and ERR2230105.contigs.RAST.CDS.1114 and unknown gene and ERR2230105.contigs.RAST.CDS.1236 and ERR2230105.contigs.RAST.CDS.1354 and ERR2230105.contigs.RAST.CDS.262 and ERR2230105.contigs.RAST.CDS.1358 and ERR2230105.contigs.RAST.CDS.1360 and ERR2230105.contigs.RAST.CDS.905

3. Protein biosynthesis
   → Protein biosynthesis  (cytosol)
   Genes: ERR2230105.contigs.RAST.CDS.78 and ERR2230105.contigs.RAST.CDS.1693 and ERR2230105.contigs.RAST.CDS.327 and ERR2230105.contigs.RAST.CDS.334 and ERR2230105.contigs.RAST.CDS.339 and ERR2230105.contigs.RAST.CDS.1280 and ERR2230105.contigs.RAST.CDS.779 and ERR2230105.contigs.RAST.CDS.428 and ERR2230105.contigs.RAST.CDS.1204 and ERR2230105.contigs.RAST.CDS.347 and ERR2230105.contigs.RAST.CDS.323 and ERR2230105.contigs.RAST.CDS.1393 and ERR2230105.contigs.RAST.CDS.325 and ERR2230105.contigs.RAST.CDS.2090 and (ERR2230105.contigs.RAST.CDS.1893 or ERR2230105.contigs.RAST.CDS.2424) and ERR2230105.contigs.RAST.CDS.1949 and ERR2230105.contigs.RAST.CDS.2235 and ERR2230105.contigs.RAST.CDS.832 and ERR2230105.contigs.RAST.CDS.1361 and ERR2230105.contigs.RAST.CDS.1558 and ERR2230105.contigs.RAST.CDS.332 and (ERR2230105.contigs.RAST.CDS.1463 or ERR2230105.contigs.RAST.CDS.2531) and ERR2230105.contigs.RAST.CDS.83 and ERR2230105.contigs.RAST.CDS.1719 and ERR2230105.contigs.RAST.CDS.326 and ERR2230105.contigs.RAST.CDS.321 and ERR2230105.contigs.RAST.CDS.331 and ERR2230105.contigs.RAST.CDS.322 and ERR2230105.contigs.RAST.CDS.2460 and ERR2230105.contigs.RAST.CDS.1278 and ERR2230105.contigs.RAST.CDS.1395 and ERR2230105.contigs.RAST.CDS.328 and ERR2230105.contigs.RAST.CDS.1746 and ERR2230105.contigs.RAST.CDS.1684 and ERR2230105.contigs.RAST.CDS.336 and ERR2230105.contigs.RAST.CDS.2572 and ERR2230105.contigs.RAST.CDS.319 and ERR2230105.contigs.RAST.CDS.320 and ERR2230105.contigs.RAST.CDS.427 and ERR2230105.contigs.RAST.CDS.784 and ERR2230105.contigs.RAST.CDS.1556 and ERR2230105.contigs.RAST.CDS.1112 and ERR2230105.contigs.RAST.CDS.329 and ERR2230105.contigs.RAST.CDS.2089 and ERR2230105.contigs.RAST.CDS.312 and ERR2230105.contigs.RAST.CDS.790 and ERR2230105.contigs.RAST.CDS.234 and ERR2230105.contigs.RAST.CDS.335 and ERR2230105.contigs.RAST.CDS.1557 and ERR2230105.contigs.RAST.CDS.1685 and ERR2230105.contigs.RAST.CDS.1678 and ERR2230105.contigs.RAST.CDS.330 and unknown gene and ERR2230105.contigs.RAST.CDS.834 and ERR2230105.contigs.RAST.CDS.596 and ERR2230105.contigs.RAST.CDS.337 and ERR2230105.contigs.RAST.CDS.1359 and ERR2230105.contigs.RAST.CDS.866 and ERR2230105.contigs.RAST.CDS.2143 and ERR2230105.contigs.RAST.CDS.1363 and ERR2230105.contigs.RAST.CDS.2234 and ERR2230105.contigs.RAST.CDS.338 and ERR2230105.contigs.RAST.CDS.324 and ERR2230105.contigs.RAST.CDS.344 and ERR2230105.contigs.RAST.CDS.549 and ERR2230105.contigs.RAST.CDS.343 and (ERR2230105.contigs.RAST.CDS.119 or ERR2230105.contigs.RAST.CDS.1266 or ERR2230105.contigs.RAST.CDS.1187) and (ERR2230105.contigs.RAST.CDS.1569 or ERR2230105.contigs.RAST.CDS.1962 or ERR2230105.contigs.RAST.CDS.909) and ERR2230105.contigs.RAST.CDS.1313 and ERR2230105.contigs.RAST.CDS.1352 and ERR2230105.contigs.RAST.CDS.121 and ERR2230105.contigs.RAST.CDS.1205 and ERR2230105.contigs.RAST.CDS.345 and (ERR2230105.contigs.RAST.CDS.1186 or ERR2230105.contigs.RAST.CDS.1570 or ERR2230105.contigs.RAST.CDS.333) and ERR2230105.contigs.RAST.CDS.1281 and ERR2230105.contigs.RAST.CDS.1105 and ERR2230105.contigs.RAST.CDS.313

4. RNA transcription
   → RNA transcription  (cytosol)
   Genes: unknown gene and ERR2230105.contigs.RAST.CDS.1210 and ERR2230105.contigs.RAST.CDS.1351 and ERR2230105.contigs.RAST.CDS.261 and ERR2230105.contigs.RAST.CDS.1948 and ERR2230105.contigs.RAST.CDS.2700 and ERR2230105.contigs.RAST.CDS.2162 and ERR2230105.contigs.RAST.CDS.2161 and ERR2230105.contigs.RAST.CDS.1650 and ERR2230105.contigs.RAST.CDS.1211 and unknown gene and ERR2230105.contigs.RAST.CDS.346 and ERR2230105.contigs.RAST.CDS.2733

Boundary reactions, cytosol, leaves the system: 2-(Hydroxymethyl)phenol; 4-Hydroxy-benzyl alcohol; 5-deoxyribose; 5-Methylthio-D-ribose; glycolaldehyde; Hydroquinone; KDO(2)-lipid IV(A) with laurate; teichuronic acid (GlcA + GalNac, 45 repeating unit).

Boundary reactions, cytosol, both ways: 4,5-dihydroxy-2,3-pentanedione; Produced biomass; Peptidoglycan polymer (n-1 subunits).

Boundary reactions, extracellular space, both ways: 1,5-Diaminopentane; meso-2,6-Diaminoheptanedioate; 2-Oxobutanoate; 4-Aminobenzoate; 5-Methyltetrahydrofolate; Acetate; Acetaldehyde; N-acetyl-D-glucosamine; (R)-Acetoin; Adenine; Adenosine; Adenosylcobalamin; L-alanine; L-alanyl-L-aspartate; L-alanyl-L-glutamine; L-alanyl-L-glutamate; L-alanylglycine; L-alanyl-L-histidine; L-alanyl-L-leucine; L-alanyl-L-threonine; Allantoin; L-arabinose; Arbutin; L-arginine; Arsenobetaine; L-asparagine; L-aspartate; Biotin; calcium(2+); Cob(I)alamin; Cob(II)alamin; Cadmium; cellobiose; L-cysteinylglycine; Choline; Choline sulfate; Citrate; Chloride; Carbon dioxide; Co2+; L-Carnitine; cytosine; crotonobetaine; Cu2+; L-cysteine; 2-deoxy-D-ribose; Ethanolamine; Ethanol; Fe2+; Fe3+; Ferrichrome; Folate; Formate; D-Fructose; Fumarate; D-Galactose; galactitol; D-Glucosamine; gamma-butyrobetaine; D-glucose; D-gluconate; L-glutamine; L-glutamate; Glycine; Glycyl-L-asparagine; Glycyl-L-aspartate; glycine betaine; Glycerol; Gly-Cys; Glycyl-L-glutamine; Glycyl-L-glutamate; Glycylleucine; Glycyl-L-methionine; Glycylphenylalanine; Glycylproline; Glycyl-L-tyrosine; Guanine; proton; Water; Hydrogen sulfide; Hg2+; L-histidine; Hypoxanthine; L-isoleucine; potassium; Kestose (2 fru, 1 glc inulin-type fructo-oligosaccharide); Kestopentaose (4 fru, 1 glc inulin-type fructo-oligosaccharide); Kestotetraose (3 fru, 1 glc inulin-type fructo-oligosaccharide); L-lactate; Lactose; L-leucine; L-lysine; L-malate; Maltose; Maltohexaose; maltotriose; D-Mannose; D-Methionine; L-methionine; L-methionyl-L-alanine; L-methionine-R-sulfoxide; L-Methionine Sulfoxide; magnesium; Mn2+; D-Mannitol; Menaquinone 7; Menaquinone 8; Sodium; Nicotinate; Ammonium; Nitrite; Nitrate; O2; octadecanoate (n-C18:0); Ornithine; Lead; L-phenylalanine; Protoheme; hydrogenphosphate; (R)-Pantothenate; Diphosphate; L-proline; Putrescine; Pyridoxamine; Pyridoxal; Pyridoxine; Pyruvate; Ubiquinone-8; D-ribose; Riboflavin; Salicin; D-glucitol; L-serine; sulfate; Spermidine; Succinate; Sucrose; 5,6,7,8-Tetrahydrofolate; Thiamin; L-threonine; trimethylamine; Trimethylamine N-oxide; Trehalose; L-tryptophan; Tyramine; L-tyrosine; uracil; Urea; L-valine; Xanthine.

Boundary reactions, extracellular space, both ways: Zinc.

Subsystem: Exchange/demand reaction